Proline biosynthesis in Mammaliicoccus sciuri FDAARGOS 285

Genome GCF_002209165.2 (Bacilli); 1 of 4 orthologous groups present.

- ProC, Pyrroline-5-carboxylate reductase (COG0345; EC 1.5.1.2): CEP64_RS19860 (WP_048539754.1, 271 aa)
  (1) L-proline + NAD(+) = (S)-1-pyrroline-5-carboxylate + NADH + 2 H(+). (2) L-proline + NADP(+) = (S)-1-pyrroline-5-carboxylate + NADPH + 2 H(+)
Not found in this genome: ProB (COG0263), ProA (COG0014), OCDMu (COG2423)
